Propanoate degradation in Candidatus Campylobacter infans

Class: Organic acid metabolism. Proteins placed by automatic annotation (unreviewed entries).

Member: aconitate hydratase (EC 4.2.1.3); 2-methylisocitrate dehydratase (EC 4.2.1.99). Genes: acnB (CINF_1183, A0A7H9CIA6)
  citrate = D-threo-isocitrate [RHEA:10336]
  (2S,3R)-3-hydroxybutane-1,2,3-tricarboxylate = 2-methyl-cis-aconitate + H2O [RHEA:17941]
Member: methylisocitrate lyase (EC 4.1.3.30). Genes: prpB (CINF_0359, A0A7H9CFF2)
  (2S,3R)-3-hydroxybutane-1,2,3-tricarboxylate = pyruvate + succinate [RHEA:16809]
Member: 2-methylcitrate dehydratase (EC 4.2.1.79). Genes: prpD (CINF_0361, A0A7H9CG02)
  (2S,3S)-2-methylcitrate = 2-methyl-cis-aconitate + H2O [RHEA:17725]
